A KEGG organism pathway
Organism: Pseudarthrobacter psychrotolerans (Prokaryotes > Bacteria > Actinomycetota > Pseudarthrobacter)
Genes are placed on KEGG's reference pathway by orthology. The organism may not use every step.

Reaction sequence 1
1. L-Glutamyl-tRNA(Glu) => (S)-4-Amino-5-oxopentanoate. L-Glutamyl-tRNA(Glu) + NADPH + H+ <=> (S)-4-Amino-5-oxopentanoate + tRNA(Glu) + NADP+ (R04109, EC 1.2.1.70). Catalysed by glutamyl-tRNA reductase: GU243_07970.
2. (S)-4-Amino-5-oxopentanoate => 5-Aminolevulinate. 5-Aminolevulinate <=> (S)-4-Amino-5-oxopentanoate (R02272, EC 5.4.3.8). Catalysed by glutamate-1-semialdehyde 2,1-aminomutase: hemL (GU243_07920).
3. 5-Aminolevulinate => Porphobilinogen. 2 5-Aminolevulinate <=> Porphobilinogen + 2 H2O (R00036, EC 4.2.1.24). Catalysed by porphobilinogen synthase: hemB (GU243_07930).
4. Porphobilinogen => Hydroxymethylbilane. 4 Porphobilinogen + H2O <=> Hydroxymethylbilane + 4 Ammonia (R00084, EC 2.5.1.61). Catalysed by hydroxymethylbilane synthase: hemC (GU243_07940).
5. Hydroxymethylbilane => Uroporphyrinogen III. Hydroxymethylbilane <=> Uroporphyrinogen III + H2O (R03165, EC 4.2.1.75). Catalysed by uroporphyrinogen-III synthase: GU243_07935, GU243_22815.
6. Uroporphyrinogen III => Precorrin 2. 2 S-Adenosyl-L-methionine + Uroporphyrinogen III <=> 2 S-Adenosyl-L-homocysteine + Precorrin 2 (R03194, EC 2.1.1.107). Catalysed by uroporphyrin-III C-methyltransferase / precorrin-2 dehydrogenase / sirohydrochlorin ferrochelatase: cobA (GU243_10330); uroporphyrin-III C-methyltransferase: cobA (GU243_22820).
7. Precorrin 2 => Sirohydrochlorin. Precorrin 2 + NAD+ <=> Sirohydrochlorin + NADH + H+ (R03947, EC 1.3.1.76). Catalysed by uroporphyrin-III C-methyltransferase / precorrin-2 dehydrogenase / sirohydrochlorin ferrochelatase: cobA.
8. Sirohydrochlorin => Siroheme. Siroheme + 2 H+ <=> Fe2+ + Sirohydrochlorin (R02864, EC 4.99.1.4). Catalysed by uroporphyrin-III C-methyltransferase / precorrin-2 dehydrogenase / sirohydrochlorin ferrochelatase: cobA.

Reaction sequence 2 (genes listed for only part of it)
1. L-Glutamate => L-Glutamyl-tRNA(Glu). tRNA(Glu) + L-Glutamate + ATP <=> L-Glutamyl-tRNA(Glu) + Diphosphate + AMP (R05578, EC 6.1.1.17). Catalysed by glutamyl-tRNA synthetase: GU243_06635, GU243_16670.
2. L-Glutamyl-tRNA(Glu) => (S)-4-Amino-5-oxopentanoate. Reaction R04109 (GU243_07970), as in step 1 of reaction sequence 1.
3. (S)-4-Amino-5-oxopentanoate => 5-Aminolevulinate. Reaction R02272 (hemL), as in step 2 of reaction sequence 1.
4. 5-Aminolevulinate => Porphobilinogen. Reaction R00036 (hemB), as in step 3 of reaction sequence 1.
5. Porphobilinogen => Hydroxymethylbilane. Reaction R00084 (hemC), as in step 4 of reaction sequence 1.
6. Hydroxymethylbilane => Uroporphyrinogen III. Reaction R03165 (GU243_07935, GU243_22815), as in step 5 of reaction sequence 1.
7. Uroporphyrinogen III => Coproporphyrinogen III. Uroporphyrinogen III <=> Coproporphyrinogen III + 4 CO2 (R03197, EC 4.1.1.37). Catalysed by uroporphyrinogen decarboxylase: hemE (GU243_07965).
8. Coproporphyrinogen III => Protoporphyrinogen IX. Reaction R03220 or R06895. No gene is listed for this step.
9. Protoporphyrinogen IX => Protoporphyrin. Reaction R03222 or R09489 or R12605. No gene is listed for this step.
10. Protoporphyrin => Heme. Reaction R00310. No gene is listed for this step.

Further reactions
* Hydrogenobyrinate a,c diamide => Cob(II)yrinate a,c diamide. Hydrogenobyrinate a,c diamide + Cobalt ion + ATP + H2O <=> Cob(II)yrinate a,c diamide + Orthophosphate + ADP + H+ (R05227, EC 6.6.1.2). Catalysed by cobaltochelatase CobS: GU243_14375; cobaltochelatase CobT: GU243_14380.
* Uroporphyrinogen I => Coproporphyrinogen I. Uroporphyrinogen I <=> Coproporphyrinogen I + 4 CO2 (R04972, EC 4.1.1.37). Catalysed by uroporphyrinogen decarboxylase: hemE.
* Fe2+ => Fe3+. Oxygen + 4 Fe2+ + 4 H+ <=> 4 Fe3+ + 2 H2O (R00078, EC 1.16.3.1). Catalysed by bacterioferritin B: GU243_14305.
* Heme => Heme O. Heme + H2O + trans,trans-Farnesyl diphosphate <=> Heme O + Diphosphate (R07411, EC 2.5.1.141). Catalysed by heme o synthase: GU243_04325.
* Heme => Biliverdin + Fe2+. Heme + 6 Reduced ferredoxin + 3 Oxygen + 6 H+ <=> Biliverdin + Fe2+ + CO + 6 Oxidized ferredoxin + 3 H2O (R11579, EC 1.14.15.20). Catalysed by heme oxygenase (biliverdin-producing, ferredoxin): GU243_05515.

Other genes on the map
* GU243_04330: heme

The pathway described above: Porphyrin metabolism - Pseudarthrobacter psychrotolerans
KEGG pathway psey00860
Class: Metabolism > Metabolism of cofactors and vitamins

Modules complete in this genome
* Siroheme biosynthesis, glutamyl-tRNA => siroheme (M00846)
